LPS lipid A biosynthesis in Paucimonas lemoignei

Class: Bacterial outer membrane biogenesis. Proteins placed by automatic annotation (unreviewed entries).

Member: UDP-N-acetylglucosamine diphosphorylase (EC 2.7.7.23); glucosamine-1-phosphate N-acetyltransferase (EC 2.3.1.157). Genes: glmU (EDC30_104162, A0A4R3I0M1)
  N-acetyl-alpha-D-glucosamine 1-phosphate + UTP + H(+) = UDP-N-acetyl-alpha-D-glucosamine + diphosphate [RHEA:13509]
  alpha-D-glucosamine 1-phosphate + acetyl-CoA = N-acetyl-alpha-D-glucosamine 1-phosphate + CoA + H(+) [RHEA:13725]
Member: UDP-3-O-(3-hydroxymyristoyl)glucosamine N-acyltransferase (EC 2.3.1.191). Genes: lpxD (EDC30_101483, A0A4R3I1C0)
  a UDP-3-O-[(3R)-3-hydroxyacyl]-alpha-D-glucosamine + a (3R)-hydroxyacyl-[ACP] = a UDP-2-N,3-O-bis[(3R)-3-hydroxyacyl]-alpha-D-glucosamine + holo-[ACP] + H(+) [RHEA:53836]
Member: lipid-A-disaccharide synthase (EC 2.4.1.182). Genes: lpxB (EDC30_101480, A0A4R3I2Q8)
  a lipid X + a UDP-2-N,3-O-bis[(3R)-3-hydroxyacyl]-alpha-D-glucosamine = a lipid A disaccharide + UDP + H(+) [RHEA:67828]
